Upstream protein: FHL1
Organism: Homo sapiens
Modification: phosphorylation
Evidence: text mining, prediction, high-throughput screens or automatic expansion of pathway diagrams; not curated as such by hand; the effect may be indirect
Protein name: Four and a half LIM domains protein 1

Proteins and sites reported downstream:
1. CDC25A: Ser178 [REACH; PMID 28094252]
2. CDC25C: Ser216 [REACH; PMID 28094252]
3. CDK1: Tyr15 [REACH; PMID 28094252]